One subsystem of EMBL GEMs Anaerococcus provencensis 9402080, a genome-scale metabolic model of Anaerococcus provencensis 9402080: 3 reactions and 2 genes.
The model file names no subsystems; reactions are grouped by the subsystem or pathway that their identifiers have in BiGG, VMH, KEGG or MetaCyc, so a group may be only a fragment of its pathway.

1. 2 Methylprop 2 enoyl CoA  2 Methylbut 2 enoyl CoA, EC 4.2.1.17
   H2O + Trans-2-Methylbut-2-enoyl-CoA <=> (S)-3-Hydroxy-2-methylbutyryl-CoA  (cytosol)
   Genes: WP_044566811.1

2. 3 hydroxyacyl CoA dehydrogenase  2 Methylacetoacetyl CoA, EC 1.1.1.35
   NAD+ + (S)-3-Hydroxy-2-methylbutyryl-CoA <=> H+ + NADH + 2-Methyl-3-acetoacetyl-CoA  (cytosol)

3. 2-Methylacetyl-CoA thiolase, EC 2.3.1.9
   CoA + 2-Methyl-3-acetoacetyl-CoA => Acetyl-CoA + Propanoyl-CoA  (cytosol)
   Genes: WP_044566814.1

Subsystem: Valine, leucine and isoleucine degradation